A KEGG organism pathway
Organism: Thermosipho ferrireducens (Prokaryotes > Bacteria > Thermotogota > Thermosipho)
Projected from a reference pathway through KEGG orthologs, so not all of it need apply to this organism.

[Reaction sequence 1 (genes listed for only part of it)]
1) L-Arginine => Agmatine. Reaction R00566. No gene is listed for this step.
2) Agmatine => Putrescine. Reaction R01157. No gene is listed for this step.
3) New starting compound: S-Adenosyl-L-methionine => S-Adenosylmethioninamine. S-Adenosyl-L-methionine + H+ <=> S-Adenosylmethioninamine + CO2 (R00178, EC 4.1.1.50). Catalysed by S-adenosylmethionine decarboxylase: JYK00_09525.
4) S-Adenosylmethioninamine + Putrescine => Spermidine. S-Adenosylmethioninamine + Putrescine <=> 5'-Methylthioadenosine + Spermidine (R01920, EC 2.5.1.16). Catalysed by spermidine synthase: speE (JYK00_09520).

[Further reactions]
* L-Glutamate 5-semialdehyde => L-Glutamate. L-Glutamate 5-semialdehyde + NADP+ + H2O <=> L-Glutamate + NADPH + H+ (R13148, EC 1.2.1.88). Catalysed by 1-pyrroline-5-carboxylate dehydrogenase: pruA (JYK00_00015).
* L-Ornithine => Putrescine. L-Ornithine <=> Putrescine + CO2 (R00670, EC 4.1.1.17). Catalysed by ornithine decarboxylase: JYK00_05550.
* 4-Guanidinobutanamide => 4-Guanidinobutanoate. 4-Guanidinobutanamide + H2O <=> 4-Guanidinobutanoate + Ammonia (R03180, EC 3.5.1.4). Catalysed by amidase: JYK00_08630.
* L-Glutamate 5-semialdehyde => L-Glutamate. L-Glutamate 5-semialdehyde + NAD+ + H2O <=> L-Glutamate + NADH + H+ (R00245, EC 1.2.1.88). Catalysed by 1-pyrroline-5-carboxylate dehydrogenase: pruA.
* (S)-1-Pyrroline-5-carboxylate => L-Glutamate. (S)-1-Pyrroline-5-carboxylate + NAD+ + 2 H2O <=> L-Glutamate + NADH + H+ (R00707, EC 1.2.1.88). Catalysed by 1-pyrroline-5-carboxylate dehydrogenase: pruA.
* L-4-Hydroxyglutamate semialdehyde => L-erythro-4-Hydroxyglutamate. L-erythro-4-Hydroxyglutamate + NADH + H+ <=> L-4-Hydroxyglutamate semialdehyde + NAD+ + H2O (R05051, EC 1.2.1.88). Catalysed by 1-pyrroline-5-carboxylate dehydrogenase: pruA.
* L-erythro-4-Hydroxyglutamate => (4R)-4-Hydroxy-2-oxoglutarate. L-erythro-4-Hydroxyglutamate + 2-Oxoglutarate <=> (4R)-4-Hydroxy-2-oxoglutarate + L-Glutamate (R05052, EC 2.6.1.1). Catalysed by aspartate aminotransferase: JYK00_05460, JYK00_04710.
* L-1-Pyrroline-3-hydroxy-5-carboxylate => L-erythro-4-Hydroxyglutamate. L-1-Pyrroline-3-hydroxy-5-carboxylate + NAD+ + 2 H2O <=> L-erythro-4-Hydroxyglutamate + NADH + H+ (R04444, EC 1.2.1.88). Catalysed by 1-pyrroline-5-carboxylate dehydrogenase: pruA.
* L-1-Pyrroline-3-hydroxy-5-carboxylate => L-erythro-4-Hydroxyglutamate. L-1-Pyrroline-3-hydroxy-5-carboxylate + NADP+ + 2 H2O <=> L-erythro-4-Hydroxyglutamate + NADPH + H+ (R04445, EC 1.2.1.88). Catalysed by 1-pyrroline-5-carboxylate dehydrogenase: pruA.
* D-Proline => 5-Aminopentanoate. 5-Aminopentanoate <=> D-Proline (R02825, EC 1.4.1.12). Catalysed by 2,4-diaminopentanoate dehydrogenase: JYK00_04200.

The pathway described above: Arginine and proline metabolism - Thermosipho ferrireducens
KEGG pathway tfe00330
Class: Metabolism > Amino acid metabolism
